Organism: Dickeya parazeae Ech586. Proteins placed by automatic annotation (unreviewed entries).

Sub-pathway: UDP from UMP (UMPK route)
Step 1 of 1: UMP kinase (EC 2.7.4.22). Genes: pyrH (Dd586_0931, D2BTW5)
  UMP + ATP = UDP + ADP [RHEA:24400]

Sub-pathway: CTP from UDP
Step 2 of 2: CTP synthase (glutamine hydrolyzing) (EC 6.3.4.2). Genes: Dd586_0244 (D2C1W5)
  UTP + L-glutamine + ATP + H2O = CTP + L-glutamate + ADP + phosphate + 2 H(+) [RHEA:26426]
Step 2 of 2: CTP synthase (glutamine hydrolyzing) (EC 6.3.4.2). Genes: pyrG (Dd586_3326, D2BVM5)
  UTP + L-glutamine + ATP + H2O = CTP + L-glutamate + ADP + phosphate + 2 H(+) [RHEA:26426]
  L-glutamine + H2O = L-glutamate + NH4(+) [RHEA:15889]
  UTP + NH4(+) + ATP = CTP + ADP + phosphate + 2 H(+) [RHEA:16597]

Pathway: CTP biosynthesis via de novo pathway (pyrimidine metabolism) in Dickeya parazeae Ech586.
